Organism: Paracoccus haematequi. Proteins placed by automatic annotation (unreviewed entries).

Member: glucose-1-phosphate adenylyltransferase (EC 2.7.7.27). Genes: glgC_1 (PARHAE_00058, A0A447IH98)
  alpha-D-glucose 1-phosphate + ATP + H(+) = ADP-alpha-D-glucose + diphosphate [RHEA:12120]
Member: starch synthase (EC 2.4.1.21). Genes: glgA1 (PARHAE_00057, A0A447IHA1)
  [(1->4)-alpha-D-glucosyl](n) + ADP-alpha-D-glucose = [(1->4)-alpha-D-glucosyl](n+1) + ADP + H(+) [RHEA:18189]
Other members. Genes: glgB (PARHAE_00059, A0A447IHB4)

Pathway: glycogen biosynthesis (glycan biosynthesis) in Paracoccus haematequi.
